Organism: Neokomagataea tanensis AH13 NBRC 106556, genome GCF_006542335.1 (Alphaproteobacteria); 11 of 11 orthologous groups of one pathway present.

- IlvA, Threonine deaminase (COG1171; EC 4.3.1.19): D5366_RS01210 (WP_141491948.1, 408 aa)
- IlvB, Acetolactate synthase large subunit (COG0028; EC 2.2.1.6): D5366_RS05000 (WP_141492540.1, 607 aa), D5366_RS12050 (WP_240775413.1, 186 aa), D5366_RS12055 (WP_240775245.1, 349 aa)
- IlvH, Acetolactate synthase small subunit (COG0440; EC 2.2.1.6): D5366_RS05005 (WP_141492541.1, 185 aa)
- IlvC, Ketol-acid reductoisomerase (COG0059; EC 1.1.1.86): D5366_RS05010 (WP_141492542.1, 339 aa)
- IlvD, Dihydroxyacid dehydratase (COG0129; EC 4.2.1.9): D5366_RS06870 (WP_141492839.1, 614 aa), D5366_RS11235 (WP_141493713.1, 618 aa)
- LeuA, Isopropylmalate synthase (COG0119; EC 2.3.3.13): D5366_RS09085 (WP_141493201.1, 523 aa)
- LeuC, 3-isopropylmalate dehydratase large subunit (COG0065; EC 4.2.1.33): D5366_RS01470 (WP_141491992.1, 484 aa)
- LeuD, 3-isopropylmalate dehydratase small subunit (COG0066; EC 4.2.1.33): D5366_RS01465 (WP_141491991.1, 208 aa)
- IlvE, Branched-chain amino acid aminotransferase (COG0115; EC 2.6.1.42): D5366_RS06820 (WP_141492829.1, 359 aa), D5366_RS08400 (WP_141493094.1, 276 aa)
- AspB, Alanine aminotransferase (COG0436; EC 2.6.1.2): D5366_RS01450 (WP_205839594.1, 400 aa), D5366_RS01455 (WP_141491989.1, 400 aa), D5366_RS04870 (WP_141492518.1, 412 aa), D5366_RS05075 (WP_141492553.1, 387 aa), D5366_RS09970 (WP_141493461.1, 400 aa)
- TyrB, Aromatic amino acid transferase (COG1448; EC 2.6.1.57): D5366_RS08800 (WP_141493154.1, 396 aa)

Pathway or system: Isoleucine, leucine, valine biosynthesis.
